Organism: Cryobacterium psychrophilum. Proteins placed by automatic annotation (unreviewed entries).

Sub-pathway: CO(2) and NH(3) from urea (urease route)
Step 1 of 1: urease (EC 3.5.1.5). Genes: ureC (E3T53_14245, A0A4Y8KQY4)
  urea + 2 H2O + H(+) = hydrogencarbonate + 2 NH4(+) [RHEA:20557]

Pathway: urea degradation (nitrogen metabolism) in Cryobacterium psychrophilum.
